# primary pigmented nodular adrenocortical disease 4

Organism: Mus musculus
Source: Rat Genome Database disease ontology annotations
Evidence codes: ISO sequence orthology

A primary pigmented nodular adrenocortical disease that has material basis in duplication on chromosome 19p13 that includes the PRKACA gene.

Genes annotated directly (1):
- Prkaca (protein kinase, cAMP dependent, catalytic, alpha): ISO from OMIM; ISO from ClinVar PMID:24571724

Identifier: DOID:0070549
Synonyms: adrenal Cushing syndrome, due to PPNAD4; chromosome 19p13 duplication syndrome; PPNAD4
Parent terms: is a autosomal dominant disease; is a primary pigmented nodular adrenocortical disease
